UDP-alpha-D-glucuronate biosynthesis in Oryza meridionalis

Class: Nucleotide-sugar biosynthesis. Proteins placed by automatic annotation (unreviewed entries).

Sub-pathway: UDP-alpha-D-glucuronate from UDP-alpha-D-glucose
Step 1 of 1: UDP-glucose 6-dehydrogenase (EC 1.1.1.22). Genes: OMERI03G19850 (A0A0E0D2B8), OMERI03G23370 (A0A0E0D3M9), OMERI03G31860 (A0A0E0D715)
  UDP-alpha-D-glucose + 2 NAD(+) + H2O = UDP-alpha-D-glucuronate + 2 NADH + 3 H(+) [RHEA:23596]
